Gluconeogenesis in Pseudomonas agarici

Class: Carbohydrate biosynthesis. Proteins placed by automatic annotation (unreviewed entries).

Member: pyruvate, water dikinase (EC 2.7.9.2). Genes: AWM79_23180 (A0A0X1T7C8)
  pyruvate + ATP + H2O = phosphoenolpyruvate + AMP + phosphate + 2 H(+) [RHEA:11364]
Member: glucose-6-phosphate isomerase (EC 5.3.1.9). Genes: pgi (AWM79_18340, A0A0X1T4W8)
  alpha-D-glucose 6-phosphate = beta-D-fructose 6-phosphate [RHEA:11816]
Member: triose-phosphate isomerase (EC 5.3.1.1). Genes: tpiA (AWM79_18445, A0A0X1T5W3)
  D-glyceraldehyde 3-phosphate = dihydroxyacetone phosphate [RHEA:18585]
Member: phosphoenolpyruvate carboxykinase (ATP) (EC 4.1.1.49). Genes: pckA (AWM79_01995, A0A0X1SXB5)
  oxaloacetate + ATP = phosphoenolpyruvate + ADP + CO2 [RHEA:18617]
